Organism: Chinchilla lanigera
Source: Rat Genome Database Pathway Ontology annotations
Evidence codes: ISO sequence orthology

Genes annotated directly (6):
- Th (tyrosine hydroxylase): ISO PMID:19342614
- Qdpr (quinoid dihydropteridine reductase): ISO PMID:19342614
- Slc18a2 (solute carrier family 18 member A2): ISO PMID:19903816
- Ddc (dopa decarboxylase): ISO PMID:19342614
- Dbh (dopamine beta-hydroxylase): ISO PMID:19342614
- Pnmt (phenylethanolamine N-methyltransferase): ISO PMID:19342614; ISO PMID:7914070

Pathway: epinephrine biosynthetic pathway
Those metabolic reactions involved in the biosynthesis of epinephrine. Epinephrine is primarily synthesized in adrenal chromaffin cells in response to specific stresses that activate the sympatho-adreno-medullary system.
Identifier: PW:0000803
Parent terms: is a epinephrine metabolic pathway; is a catecholamine biosynthetic pathway
